CTP biosynthesis via salvage pathway in Kordia periserrulae

Class: Pyrimidine metabolism. Proteins placed by automatic annotation (unreviewed entries).

Sub-pathway: CTP from cytidine
Step 1 of 3: uridine/cytidine kinase (EC 2.7.1.48). Genes: C8N46_103111 (A0A2T6C109)
  cytidine + ATP = CMP + ADP + H(+) [RHEA:24674]
  uridine + ATP = UMP + ADP + H(+) [RHEA:16825]
